Mureine biosynthesis in Wenzhouxiangella marina KCTC 42284

Genome GCF_001187785.1 (Gammaproteobacteria); 10 of 11 orthologous groups present.

- MurA, UDP-N-acetylglucosamine enolpyruvyl transferase (COG0766; EC 2.5.1.7): WM2015_RS03225 (WP_049724692.1, 419 aa)
  phosphoenolpyruvate + UDP-N-acetyl-alpha-D-glucosamine = UDP-N-acetyl-3-O-(1-carboxyvinyl)-alpha-D-glucosamine + phosphate
- MurB, UDP-N-acetylmuramate dehydrogenase (COG0812; 1.3.1.98): WM2015_RS10545 (WP_049726009.1, 338 aa)
  UDP-N-acetyl-alpha-D-muramate + NADP(+) = UDP-N-acetyl-3-O-(1-carboxyvinyl)-alpha-D-glucosamine + NADPH + H(+)
- MurC, UDP-N-acetylmuramate-alanine ligase (COG0773; EC 6.3.2.8): WM2015_RS01350 (WP_049724346.1, 458 aa), WM2015_RS11975 (WP_049726264.1, 476 aa)
  UDP-N-acetyl-alpha-D-muramate + L-alanine + ATP = UDP-N-acetyl-alpha-D-muramoyl-L-alanine + ADP + phosphate + H(+)
- MurD, UDP-N-acetylmuramoylalanine-D-glutamate ligase (COG0771; EC 6.3.2.9): WM2015_RS10240 (WP_082169650.1, 443 aa)
  UDP-N-acetyl-alpha-D-muramoyl-L-alanine + D-glutamate + ATP = UDP-N-acetyl-alpha-D-muramoyl-L-alanyl-D-glutamate + ADP + phosphate + H(+)
- MurE, UDP-N-acetylmuramyl tripeptide synthase (COG0769; EC 6.3.2.13): WM2015_RS12000 (WP_049726268.1, 491 aa)
  UDP-N-acetyl-alpha-D-muramoyl-L-alanyl-D-glutamate + meso-2,6-diaminopimelate + ATP = UDP-N-acetyl-alpha-D-muramoyl-L-alanyl-gamma-D-glutamyl-meso-2,6-diaminopimelate + ADP + phosphate + H(+)
- MurF, UDP-N-acetylmuramyl pentapeptide synthase (COG0770; EC 6.3.2.10): WM2015_RS11995 (WP_082169698.1, 444 aa)
  UDP-N-acetyl-alpha-D-muramoyl-L-alanyl-gamma-D-glutamyl-L-lysine + D-alanyl-D-alanine + ATP = UDP-N-acetyl-alpha-D-muramoyl-L-alanyl-gamma-D-glutamyl-L-lysyl-D-alanyl-D-alanine + ADP + phosphate + H(+)
- Rfe, UDP-N-acetylmuramyl pentapeptide phosphotransferase/UDP-N-acetylglucosamine-1-phosphate transferase (COG0472; EC 2.7.8.13): WM2015_RS06715 (WP_049725326.1, 342 aa), WM2015_RS11990 (WP_049726267.1, 358 aa), WM2015_RS12225 (WP_082169708.1, 362 aa)
  UDP-N-acetyl-alpha-D-muramoyl-L-alanyl-gamma-D-glutamyl-L-lysyl-D-alanyl-D-alanine + di-trans,octa-cis-undecaprenyl phosphate = Mur2Ac(oyl-L-Ala-gamma-D-Glu-L-Lys-D-Ala-D-Ala)-di-trans,octa-cis-undecaprenyl diphosphate + UMP
- MurG, UDP-N-acetylglucosamine:LPS N-acetylglucosamine transferase (COG0707; EC 2.4.1.227): WM2015_RS11980 (WP_049726265.1, 353 aa)
  Mur2Ac(oyl-L-Ala-gamma-D-Glu-L-Lys-D-Ala-D-Ala)-di-trans,octa-cis-undecaprenyl diphosphate + UDP-N-acetyl-alpha-D-glucosamine = beta-D-GlcNAc-(1->4)-Mur2Ac(oyl-L-Ala-gamma-D-Glu-L-Lys-D-Ala-D-Ala)-di-trans,octa-cis-undecaprenyl diphosphate + UDP + H(+)
- DdlA, D-alanine-D-alanine ligase (COG1181; EC 6.3.2.4): WM2015_RS11970 (WP_049726263.1, 308 aa)
  2 D-alanine + ATP = D-alanyl-D-alanine + ADP + phosphate + H(+)
- Alr, Alanine racemase (COG0787; EC 5.1.1.1): WM2015_RS07470 (WP_049725453.1, 357 aa)
  L-alanine = D-alanine
Not found in this genome: MurI (COG0796)
